KBase model GCF_000969905.1: Valine, leucine and isoleucine degradation
Organism: Methanosarcina vacuolata Z-761
3 reactions and 1 gene.
The model file names no subsystems; reactions are grouped by the subsystem or pathway that their identifiers have in BiGG, VMH, KEGG or MetaCyc, so a group may be only a fragment of its pathway.

reaction | equation | compartment | EC | gene rule | PMID
L-Isoleucine:2-oxoglutarate aminotransferase | 2-Oxoglutarate + L-Isoleucine ⇌ L-Glutamate + 3MOP | cytosol | 2.6.1.42 | ilvE and ilvE | -
L-Valine:2-oxoglutarate aminotransferase | 2-Oxoglutarate + L-Valine ⇌ L-Glutamate + 3-Methyl-2-oxobutanoate | cytosol | 2.6.1.42, 2.6.1.6 | ilvE and ilvE | -
L-Leucine:2-oxoglutarate aminotransferase | 2-Oxoglutarate + L-Leucine ⇌ L-Glutamate + 4MOP | cytosol | 2.6.1.42, 2.6.1.6, 2.6.1.67 | ilvE and ilvE | -